One subsystem of Planktothrix_mougeotii_NIVA-CYA_405_net_KBase_model (jackmeersman/ComputationalBiologyResearch), a genome-scale metabolic model of Planktothrix mougeotii: 4 reactions and 3 genes.
The model file names no subsystems; reactions are grouped by the subsystem or pathway that their identifiers have in BiGG, VMH, KEGG or MetaCyc, so a group may be only a fragment of its pathway.

1. 4 glutathionyl cyclophosphamide hydrolase, EC 2.5.1.18
   GSH + Aldophosphamide <-> H2O + 4-Glutathionyl cyclophosphamide  (cytosol_0)
   Genes: kb|g.215939.CDS.1947

2. 4-hydroxy-5-phenyltetrahydro-1,3-oxazin-2-one:NAD+ oxidoreductase, EC 1.1.1.1
   NAD + 4-Hydroxy-5-phenyltetrahydro-1,3-oxazin-2-one <-> NADH + H+ + 5-Phenyl-1,3-oxazinane-2,4-dione  (cytosol_0)
   Genes: kb|g.215939.CDS.4694 or kb|g.215939.CDS.2402

3. alcophosphamide:NAD+ oxidoreductase, EC 1.1.1.1
   NADH + H+ + Aldophosphamide <-> NAD + Alcophosphamide  (cytosol_0)
   Genes: kb|g.215939.CDS.2402 or kb|g.215939.CDS.4694

4. 2-phenyl-1,3-propanediol monocarbamate:NAD+ oxidoreductase, EC 1.1.1.1
   NAD + 2-Phenyl-1,3-propanediol monocarbamate <-> NADH + H+ + 3-Carbamoyl-2-phenylpropionaldehyde  (cytosol_0)
   Genes: kb|g.215939.CDS.2402 or kb|g.215939.CDS.4694

Genes: kb|g.215939.CDS.1947, kb|g.215939.CDS.4694, kb|g.215939.CDS.2402

Subsystem: Drug metabolism - cytochrome P450